One subsystem of EMBL GEMs Joostella marina DSM 19592, a genome-scale metabolic model of Joostella marina DSM 19592: 3 reactions and 2 genes.
The model file names no subsystems; reactions are grouped by the subsystem or pathway that their identifiers have in BiGG, VMH, KEGG or MetaCyc, so a group may be only a fragment of its pathway.

1. B-ketoacyl synthetase (octadecanoate), EC 2.3.1.41
   Acetyl-CoA + 23 H+ + 8 Malonyl-CoA + 16 NADPH → 8 CO2 + 9 CoA + 7 H2O + 16 NADP+ + Octadecanoate (n-C18:0)  (cytosol)
   Genes: WP_008611175.1 and WP_008612265.1

2. B-ketoacyl synthetase (n-C18:1)
   Acetyl-CoA + 22 H+ + 8 Malonyl-CoA + 15 NADPH → 8 CO2 + 9 CoA + 7 H2O + 15 NADP+ + Octadecenoate (n-C18:1)  (cytosol)
   Genes: WP_008611175.1 and WP_008612265.1

3. B-ketoacyl synthetase (n-C16:1)
   Acetyl-CoA + 19 H+ + 7 Malonyl-CoA + 13 NADPH → 7 CO2 + 8 CoA + 6 H2O + Hexadecenoate (n-C16:1) + 13 NADP+  (cytosol)
   Genes: WP_008611175.1 and WP_008612265.1

Subsystem: Fatty acid synthesis